Organism: Acinetobacter apis. Proteins placed by automatic annotation (unreviewed entries).

Sub-pathway: protoheme from protoporphyrin-IX
Step 1 of 1: protoporphyrin ferrochelatase (EC 4.98.1.1); coproporphyrin ferrochelatase (EC 4.99.1.9). Genes: hemH (SAMN05444584_1799, A0A217EH74)
  heme b + 2 H(+) = protoporphyrin IX + Fe(2+) [RHEA:22584]
  Fe-coproporphyrin III + 2 H(+) = coproporphyrin III + Fe(2+) [RHEA:49572]

Pathway: protoheme biosynthesis (porphyrin-containing compound metabolism) in Acinetobacter apis.
